Pathway: C5-Branched dibasic acid metabolism - Acidianus manzaensis
KEGG pathway aman00660
Organism: Acidianus manzaensis (Prokaryotes > Archaea > Thermoproteota > Acidianus)
Projected from a reference pathway through KEGG orthologs, so not all of it need apply to this organism.
Class: Metabolism > Carbohydrate metabolism

Isoleucine biosynthesis, pyruvate => 2-oxobutanoate (module M00535, partly present)
1) Pyruvate => (R)-2-Methylmalate. Reaction R07399. No gene is listed for this step.
2) (R)-2-Methylmalate <=> 2-Methylmaleate. (R)-2-Methylmalate <=> 2-Methylmaleate + H2O (R03896, EC 4.2.1.35). Catalysed by 3-isopropylmalate/(R)-2-methylmalate dehydratase large subunit: B6F84_01675; 3-isopropylmalate/(R)-2-methylmalate dehydratase small subunit: B6F84_01680.
3) 2-Methylmaleate <=> D-erythro-3-Methylmalate. 2-Methylmaleate + H2O <=> D-erythro-3-Methylmalate (R03898, EC 4.2.1.35). Catalysed by 3-isopropylmalate/(R)-2-methylmalate dehydratase large subunit: B6F84_01675; 3-isopropylmalate/(R)-2-methylmalate dehydratase small subunit: B6F84_01680.
4) D-erythro-3-Methylmalate <=> 2-Oxobutanoate. 2-Oxobutanoate + CO2 + NADH + H+ <=> D-erythro-3-Methylmalate + NAD+ (R00994, EC 1.1.1.85). Catalysed by 3-isopropylmalate dehydrogenase: B6F84_07710.

Further reactions
* Pyruvate => (S)-2-Acetolactate. (S)-2-Acetolactate + CO2 <=> 2 Pyruvate (R00226, EC 2.2.1.6). Catalysed by acetolactate synthase I/II/III large subunit: B6F84_05970, B6F84_09905.
* Itaconate <=> Itaconyl-CoA. ATP + Itaconate + CoA <=> ADP + Orthophosphate + Itaconyl-CoA (R02404, EC 6.2.1.5). Catalysed by succinyl-CoA synthetase alpha subunit: B6F84_11890; succinyl-CoA synthetase beta subunit: B6F84_11885.
